Cell Envelope Biosynthesis in Shewanella benthica KT99
Subsystem of EMBL GEMs Shewanella benthica KT99, a genome-scale metabolic model of Shewanella benthica KT99. It holds 114 reactions and 50 genes.
The model file names no subsystems; reactions are grouped by the subsystem or pathway that their identifiers have in BiGG, VMH, KEGG or MetaCyc, so a group may be only a fragment of its pathway.

- Acetoacetyl-ACP + H+ + NADPH <-> (3R)-3-Hydroxyacyl-[acyl-carrier protein] + NADP+ in the cytosol. 3-oxoacyl-[acyl-carrier-protein] reductase (n-C4:0) (EC 1.1.1.100), encoded by WP_005500957.1 or WP_005503491.1 or WP_005503698.1 or WP_083804848.1.
- (3R)-3-Hydroxyacyl-[acyl-carrier protein] -> But-2-enoyl-[acyl-carrier protein] + H2O in the cytosol. 3-hydroxyacyl-[acyl-carrier-protein] dehydratase (n-C4:0) (EC 4.2.1.58), encoded by WP_005499192.1 or WP_005501469.1.
- But-2-enoyl-[acyl-carrier protein] + H+ + NADH -> Butyryl-ACP (n-C4:0ACP) + NAD+ in the cytosol. Enoyl-[acyl-carrier-protein] reductase (NADH) (n-C4:0) (EC 2.3.1.-), encoded by WP_005496012.1.
- Butyryl-ACP (n-C4:0ACP) + H+ + Malonyl-[acyl-carrier protein] -> 3-Oxohexanoyl-[acyl-carrier protein] + Acyl carrier protein + CO2 in the cytosol. 3-oxoacyl-[acyl-carrier-protein] synthase (n-C6:0) (EC 2.3.1.86), encoded by WP_005498845.1 or WP_005499792.1.
- 3-Oxohexanoyl-[acyl-carrier protein] + H+ + NADPH <-> (R)-3-Hydroxyhexanoyl-[acyl-carrier protein] + NADP+ in the cytosol. 3-oxoacyl-[acyl-carrier-protein] reductase (n-C6:0) (EC 2.3.1.86), encoded by WP_005500957.1 or WP_005503491.1 or WP_005503698.1 or WP_083804848.1.
- (R)-3-Hydroxyhexanoyl-[acyl-carrier protein] -> H2O + Trans-Hex-2-enoyl-[acyl-carrier protein] in the cytosol. 3-hydroxyacyl-[acyl-carrier-protein] dehydratase (n-C6:0) (EC 4.2.1.59), encoded by WP_005499192.1 or WP_005501469.1.
- H+ + NADH + Trans-Hex-2-enoyl-[acyl-carrier protein] -> Hexanoyl-ACP (n-C6:0ACP) + NAD+ in the cytosol. Enoyl-[acyl-carrier-protein] reductase (NADH) (n-C6:0) (EC 2.3.1.-), encoded by WP_005496012.1.
- H+ + Hexanoyl-ACP (n-C6:0ACP) + Malonyl-[acyl-carrier protein] -> 3-Oxooctanoyl-[acyl-carrier protein] + Acyl carrier protein + CO2 in the cytosol. 3-oxoacyl-[acyl-carrier-protein] synthase (n-C8:0) (EC 2.3.1.86), encoded by WP_005498845.1 or WP_005499792.1.
- 3-Oxooctanoyl-[acyl-carrier protein] + H+ + NADPH <-> (R)-3-Hydroxyoctanoyl-[acyl-carrier protein] + NADP+ in the cytosol. 3-oxoacyl-[acyl-carrier-protein] reductase (n-C8:0) (EC 2.3.1.86), encoded by WP_005500957.1 or WP_005503491.1 or WP_005503698.1 or WP_083804848.1.
- (R)-3-Hydroxyoctanoyl-[acyl-carrier protein] -> H2O + Trans-Oct-2-enoyl-[acyl-carrier protein] in the cytosol. 3-hydroxyacyl-[acyl-carrier-protein] dehydratase (n-C8:0) (EC 4.2.1.59), encoded by WP_005499192.1 or WP_005501469.1.
- H+ + NADH + Trans-Oct-2-enoyl-[acyl-carrier protein] -> NAD+ + Octanoyl-ACP (n-C8:0ACP) in the cytosol. Enoyl-[acyl-carrier-protein] reductase (NADH) (n-C8:0) (EC 2.3.1.-), encoded by WP_005496012.1.
- H+ + Malonyl-[acyl-carrier protein] + Octanoyl-ACP (n-C8:0ACP) -> 3-Oxodecanoyl-[acyl-carrier protein] + Acyl carrier protein + CO2 in the cytosol. 3-oxoacyl-[acyl-carrier-protein] synthase (n-C10:0) (EC 2.3.1.86), encoded by WP_005498845.1 or WP_005499792.1.
- 3-Oxodecanoyl-[acyl-carrier protein] + H+ + NADPH <-> (R)-3-Hydroxydecanoyl-[acyl-carrier protein] + NADP+ in the cytosol. 3-oxoacyl-[acyl-carrier-protein] reductase (n-C10:0) (EC 2.3.1.86), encoded by WP_005500957.1 or WP_005503491.1 or WP_005503698.1 or WP_083804848.1.
- (R)-3-Hydroxydecanoyl-[acyl-carrier protein] -> H2O + Trans-Dec-2-enoyl-[acyl-carrier protein] in the cytosol. 3-hydroxyacyl-[acyl-carrier-protein] dehydratase (n-C10:0) (EC 4.2.1.59), encoded by WP_005499192.1 or WP_005501469.1.
- H+ + NADH + Trans-Dec-2-enoyl-[acyl-carrier protein] -> Decanoyl-ACP (n-C10:0ACP) + NAD+ in the cytosol. Enoyl-[acyl-carrier-protein] reductase (NADH) (n-C10:0) (EC 2.3.1.-), encoded by WP_005496012.1.
- Decanoyl-ACP (n-C10:0ACP) + H+ + Malonyl-[acyl-carrier protein] -> 3-Oxododecanoyl-[acyl-carrier protein] + Acyl carrier protein + CO2 in the cytosol. 3-oxoacyl-[acyl-carrier-protein] synthase (n-C12:0) (EC 2.3.1.86), encoded by WP_005498845.1 or WP_005499792.1.
- 3-Oxododecanoyl-[acyl-carrier protein] + H+ + NADPH <-> (R)-3-Hydroxydodecanoyl-[acyl-carrier protein] + NADP+ in the cytosol. 3-oxoacyl-[acyl-carrier-protein] reductase (n-C12:0) (EC 2.3.1.86), encoded by WP_005500957.1 or WP_005503491.1 or WP_005503698.1 or WP_083804848.1.
- (R)-3-Hydroxydodecanoyl-[acyl-carrier protein] -> H2O + Trans-Dodec-2-enoyl-[acyl-carrier protein] in the cytosol. 3-hydroxyacyl-[acyl-carrier-protein] dehydratase (n-C12:0) (EC 4.2.1.59), encoded by WP_005499192.1 or WP_005501469.1.
- H+ + NADH + Trans-Dodec-2-enoyl-[acyl-carrier protein] -> Dodecanoyl-ACP (n-C12:0ACP) + NAD+ in the cytosol. Enoyl-[acyl-carrier-protein] reductase (NADH) (n-C12:0) (EC 2.3.1.-), encoded by WP_005496012.1.
- Dodecanoyl-ACP (n-C12:0ACP) + H+ + Malonyl-[acyl-carrier protein] -> 3-Oxotetradecanoyl-[acyl-carrier protein] + Acyl carrier protein + CO2 in the cytosol. 3-oxoacyl-[acyl-carrier-protein] synthase (n-C14:0) (EC 2.3.1.86), encoded by WP_005498845.1 or WP_005499792.1.
- 3-Oxotetradecanoyl-[acyl-carrier protein] + H+ + NADPH <-> (R)-3-Hydroxytetradecanoyl-[acyl-carrier protein] + NADP+ in the cytosol. 3-oxoacyl-[acyl-carrier-protein] reductase (n-C14:0) (EC 2.3.1.86), encoded by WP_005500957.1 or WP_005503491.1 or WP_005503698.1 or WP_083804848.1.
- (R)-3-Hydroxytetradecanoyl-[acyl-carrier protein] -> H2O + Trans-Tetradec-2-enoyl-[acyl-carrier protein] in the cytosol. 3-hydroxyacyl-[acyl-carrier-protein] dehydratase (n-C14:0) (EC 4.2.1.59), encoded by WP_005499192.1 or WP_005501469.1.
- H+ + NADH + Trans-Tetradec-2-enoyl-[acyl-carrier protein] -> Myristoyl-ACP (n-C14:0ACP) + NAD+ in the cytosol. Enoyl-[acyl-carrier-protein] reductase (NADH) (n-C14:0) (EC 2.3.1.-), encoded by WP_005496012.1.
- H+ + Malonyl-[acyl-carrier protein] + Myristoyl-ACP (n-C14:0ACP) -> 3-Oxohexadecanoyl-[acyl-carrier protein] + Acyl carrier protein + CO2 in the cytosol. 3-oxoacyl-[acyl-carrier-protein] synthase (n-C16:0) (EC 2.3.1.86), encoded by WP_005498845.1 or WP_005499792.1.
- 3-Oxohexadecanoyl-[acyl-carrier protein] + H+ + NADPH <-> R-3-hydroxypalmitoyl-[acyl-carrier protein] + NADP+ in the cytosol. 3-oxoacyl-[acyl-carrier-protein] reductase (n-C16:0) (EC 2.3.1.86), encoded by WP_005500957.1 or WP_005503491.1 or WP_005503698.1 or WP_083804848.1.
- R-3-hydroxypalmitoyl-[acyl-carrier protein] -> H2O + Trans-Hexadec-2-enoyl-[acyl-carrier protein] in the cytosol. 3-hydroxyacyl-[acyl-carrier-protein] dehydratase (n-C16:0) (EC 4.2.1.59), encoded by WP_005499192.1 or WP_005501469.1.
- H+ + NADH + Trans-Hexadec-2-enoyl-[acyl-carrier protein] -> NAD+ + Palmitoyl-ACP (n-C16:0ACP) in the cytosol. Enoyl-[acyl-carrier-protein] reductase (NADH) (n-C16:0) (EC 1.3.1.9), encoded by WP_005496012.1.
- H+ + Malonyl-[acyl-carrier protein] + Palmitoyl-ACP (n-C16:0ACP) -> 3-Oxooctadecanoyl-[acyl-carrier protein] + Acyl carrier protein + CO2 in the cytosol. 3-oxoacyl-[acyl-carrier-protein] synthase (n-C18:0) (EC 2.3.1.41), encoded by WP_005498845.1 or WP_005499792.1.
- 3-Oxooctadecanoyl-[acyl-carrier protein] + H+ + NADPH <-> (R)-3-Hydroxyoctadecanoyl-[acyl-carrier protein] + NADP+ in the cytosol. 3-oxoacyl-[acyl-carrier-protein] reductase (n-C18:0) (EC 1.1.1.100), encoded by WP_005500957.1 or WP_005503491.1 or WP_005503698.1 or WP_083804848.1.
- (R)-3-Hydroxyoctadecanoyl-[acyl-carrier protein] -> H2O + Trans-octadec-2-enoyl-[acyl-carrier protein] in the cytosol. 3-hydroxyacyl-[acyl-carrier-protein] dehydratase (n-C18:0) (EC 4.2.1.61), encoded by WP_005499192.1 or WP_005501469.1.
- H+ + NADH + Trans-octadec-2-enoyl-[acyl-carrier protein] -> NAD+ + Octadecanoyl-ACP (n-C18:0ACP) in the cytosol. Enoyl-[acyl-carrier-protein] reductase (NADH) (n-C18:0) (EC 1.3.1.9), encoded by WP_005496012.1.
- Acyl carrier protein + ATP + Tetradecanoate (n-C14:0) -> AMP + Myristoyl-ACP (n-C14:0ACP) + Diphosphate in the cytosol. Acyl-[acyl-carrier-protein] synthetase (n-C14:0) (EC 6.2.1.20), encoded by WP_005498382.1.
- H2O + Myristoyl-ACP (n-C14:0ACP) -> Acyl carrier protein + H+ + Tetradecanoate (n-C14:0) in the cytosol. Fatty-acyl-ACP hydrolase (EC 3.1.2.14), encoded by WP_005497991.1.
- Acyl carrier protein + ATP + Tetradecenoate (n-C14:1) -> AMP + Diphosphate + Cis-tetradec-7-enoyl-[acyl-carrier protein] (n-C14:1) in the cytosol. Acyl-[acyl-carrier-protein] synthetase  (n-C14:1) (EC 6.2.1.20), encoded by WP_005498382.1.
- H+ + Malonyl-[acyl-carrier protein] + Cis-tetradec-7-enoyl-[acyl-carrier protein] (n-C14:1) -> 3-oxo-cis-palm-9-eoyl-[acyl-carrier protein] + Acyl carrier protein + CO2 in the cytosol. 3-oxoacyl-[acyl-carrier-protein] synthase (n-C16:1) (EC 2.3.1.41), encoded by WP_005498845.1 or WP_005499792.1.
- 3-oxo-cis-palm-9-eoyl-[acyl-carrier protein] + H+ + NADPH -> (R)-3-hydroxy-cis-palm-9-eoyl-[acyl-carrier protein] + NADP+ in the cytosol. 3-oxoacyl-[acyl-carrier-protein] reductase (n-C16:1) (EC 1.1.1.100), encoded by WP_005500957.1 or WP_005503491.1 or WP_005503698.1 or WP_083804848.1.
- (R)-3-hydroxy-cis-palm-9-eoyl-[acyl-carrier protein] -> H2O + Trans-3-cis-9-palmitoleoyl-[acyl-carrier protein] in the cytosol. 3-hydroxyacyl-[acyl-carrier-protein] dehydratase (n-C16:1) (EC 4.2.1.61), encoded by WP_005499192.1 or WP_005501469.1.
- H+ + NADH + Trans-3-cis-9-palmitoleoyl-[acyl-carrier protein] -> Cis-hexadec-9-enoyl-[acyl-carrier protein] (n-C16:1) + NAD+ in the cytosol. Enoyl-[acyl-carrier-protein] reductase (NADH) (n-C16:1) (EC 1.3.1.9), encoded by WP_005496012.1.
- H+ + Cis-hexadec-9-enoyl-[acyl-carrier protein] (n-C16:1) + Malonyl-[acyl-carrier protein] -> 3-oxo-cis-vacc-11-enoyl-[acyl-carrier protein] + Acyl carrier protein + CO2 in the cytosol. 3-oxoacyl-[acyl-carrier-protein] synthase (n-C18:1) (EC 2.3.1.179), encoded by WP_005498845.1 or WP_005499792.1.
- 3-oxo-cis-vacc-11-enoyl-[acyl-carrier protein] + H+ + NADPH -> (R)-3-hydroxy-cis-vacc-11-enoyl-[acyl-carrier protein] + NADP+ in the cytosol. 3-oxoacyl-[acyl-carrier-protein] reductase (n-C18:1) (EC 1.1.1.100), encoded by WP_005500957.1 or WP_005503491.1 or WP_005503698.1 or WP_083804848.1.
- (R)-3-hydroxy-cis-vacc-11-enoyl-[acyl-carrier protein] -> H2O + Trans-3-cis-11-vacceoyl-[acyl-carrier protein] in the cytosol. 3-hydroxyacyl-[acyl-carrier-protein] dehydratase (n-C18:1) (EC 4.2.1.61), encoded by WP_005499192.1 or WP_005501469.1.
- H+ + NADH + Trans-3-cis-11-vacceoyl-[acyl-carrier protein] -> NAD+ + Cis-octadec-11-enoyl-[acyl-carrier protein] (n-C18:1) in the cytosol. Enoyl-[acyl-carrier-protein] reductase (NADH) (n-C18:1) (EC 1.3.1.9), encoded by WP_005496012.1.
- Acyl carrier protein + ATP + Hexadecanoate (n-C16:0) -> AMP + Palmitoyl-ACP (n-C16:0ACP) + Diphosphate in the cytosol. Acyl-[acyl-carrier-protein] synthetase  (n-C16:0) (EC 6.2.1.20), encoded by WP_005498382.1.
- H2O + Palmitoyl-ACP (n-C16:0ACP) -> Acyl carrier protein + H+ + Hexadecanoate (n-C16:0) in the cytosol. Fatty-acyl-ACP hydrolase (EC 3.1.2.14), encoded by WP_005497991.1.
- Acyl carrier protein + ATP + Hexadecenoate (n-C16:1) -> AMP + Cis-hexadec-9-enoyl-[acyl-carrier protein] (n-C16:1) + Diphosphate in the cytosol. Acyl-[acyl-carrier-protein] synthetase  (n-C16:1), encoded by WP_005498382.1.
- H2O + Cis-hexadec-9-enoyl-[acyl-carrier protein] (n-C16:1) -> Acyl carrier protein + H+ + Hexadecenoate (n-C16:1) in the cytosol. Fatty-acyl-ACP hydrolase (EC 3.1.2.14), encoded by WP_005497991.1.
- Acyl carrier protein + ATP + Octadecenoate (n-C18:1) -> AMP + Cis-octadec-11-enoyl-[acyl-carrier protein] (n-C18:1) + Diphosphate in the cytosol. Acyl-[acyl-carrier-protein] synthetase  (n-C18:1), encoded by WP_005498382.1.
- Acyl carrier protein + ATP + Octadecanoate (n-C18:0) -> AMP + Octadecanoyl-ACP (n-C18:0ACP) + Diphosphate in the cytosol. Acyl-[acyl-carrier-protein] synthetase  (n-C18:0) (EC 6.2.1.20), encoded by WP_005498382.1.
- Acyl carrier protein + ATP + Dodecanoate (n-C12:0) -> AMP + Dodecanoyl-ACP (n-C12:0ACP) + Diphosphate in the cytosol. Acyl-[acyl-carrier-protein] synthetase  (n-C12:0) (EC 6.2.1.), encoded by WP_005498382.1.
- Dodecanoyl-ACP (n-C12:0ACP) + H2O -> Acyl carrier protein + Dodecanoate (n-C12:0) + H+ in the cytosol. Fatty-acyl-ACP hydrolase (EC 3.1.2.21), encoded by WP_005497991.1.
- Acyl carrier protein + ATP + Decanoate (n-C10:0) -> AMP + Decanoyl-ACP (n-C10:0ACP) + Diphosphate in the cytosol. Acyl-[acyl-carrier-protein] synthetase  (n-C10:0) (EC 6.2.1.20), encoded by WP_005498382.1.
- Decanoyl-ACP (n-C10:0ACP) + H2O -> Acyl carrier protein + Decanoate (n-C10:0) + H+ in the cytosol. Fatty-acyl-ACP hydrolase (EC 3.1.2.21), encoded by WP_005497991.1.
- Acyl carrier protein + ATP + Octanoate (n-C8:0) -> AMP + Octanoyl-ACP (n-C8:0ACP) + Diphosphate in the cytosol. Acyl-[acyl-carrier-protein] synthetase  (n-C8:0) (EC 6.2.1.), encoded by WP_005498382.1.
- H2O + Octanoyl-ACP (n-C8:0ACP) -> Acyl carrier protein + H+ + Octanoate (n-C8:0) in the cytosol. Fatty-acyl-ACP hydrolase (EC 3.1.2.21), encoded by WP_005497991.1.
- H2O + Cis-tetradec-7-enoyl-[acyl-carrier protein] (n-C14:1) -> Acyl carrier protein + H+ + Tetradecenoate (n-C14:1) in the cytosol. Fatty-acyl-ACP hydrolase (EC 3.1.2.14), encoded by WP_005497991.1.
- Trans-Dec-2-enoyl-[acyl-carrier protein] <-> Cis-dec-3-enoyl-[acyl-carrier protein] (n-C10:1) in the cytosol. Trans-2-decenoyl-ACP isomerase, encoded by WP_005501469.1.
- Cis-dec-3-enoyl-[acyl-carrier protein] (n-C10:1) + H+ + Malonyl-[acyl-carrier protein] -> 3-oxo-cis-dodec-5-enoyl-[acyl-carrier protein] + Acyl carrier protein + CO2 in the cytosol. 3-oxoacyl-[acyl-carrier-protein] synthase (n-C12:1) (EC 2.3.1.41), encoded by WP_005498845.1 or WP_005499792.1.
- 3-oxo-cis-dodec-5-enoyl-[acyl-carrier protein] + H+ + NADPH -> (R)-3-hydroxy-cis-dodec-5-enoyl-[acyl-carrier protein] + NADP+ in the cytosol. 3-oxoacyl-[acyl-carrier-protein] reductase (n-C12:1) (EC 1.1.1.100), encoded by WP_005500957.1 or WP_005503491.1 or WP_005503698.1 or WP_083804848.1.
- (R)-3-hydroxy-cis-dodec-5-enoyl-[acyl-carrier protein] -> H2O + Trans-3-cis-5-dodecenoyl-[acyl-carrier protein] in the cytosol. 3-hydroxyacyl-[acyl-carrier-protein] dehydratase (n-C12:1) (EC 4.2.1.61), encoded by WP_005499192.1 or WP_005501469.1.
- H+ + NADH + Trans-3-cis-5-dodecenoyl-[acyl-carrier protein] -> Cis-dodec-5-enoyl-[acyl-carrier protein] (n-C12:1) + NAD+ in the cytosol. Enoyl-[acyl-carrier-protein] reductase (NADH) (n-C12:1) (EC 1.3.1.9), encoded by WP_005496012.1.
- Cis-dodec-5-enoyl-[acyl-carrier protein] (n-C12:1) + H+ + Malonyl-[acyl-carrier protein] -> 3-oxo-cis-myristol-7-eoyl-[acyl-carrier protein] + Acyl carrier protein + CO2 in the cytosol. 3-oxoacyl-[acyl-carrier-protein] synthase (n-C14:1) (EC 2.3.1.41), encoded by WP_005498845.1 or WP_005499792.1.
- 3-oxo-cis-myristol-7-eoyl-[acyl-carrier protein] + H+ + NADPH -> (R)-3-hydroxy-cis-myristol-7-eoyl-[acyl-carrier protein] + NADP+ in the cytosol. 3-oxoacyl-[acyl-carrier-protein] reductase (n-C14:1) (EC 1.1.1.100), encoded by WP_005500957.1 or WP_005503491.1 or WP_005503698.1 or WP_083804848.1.
- (R)-3-hydroxy-cis-myristol-7-eoyl-[acyl-carrier protein] -> H2O + Trans-3-cis-7-myristoleoyl-[acyl-carrier protein] in the cytosol. 3-hydroxyacyl-[acyl-carrier-protein] dehydratase (n-C14:1) (EC 4.2.1.61), encoded by WP_005499192.1 or WP_005501469.1.
- H+ + NADH + Trans-3-cis-7-myristoleoyl-[acyl-carrier protein] -> NAD+ + Cis-tetradec-7-enoyl-[acyl-carrier protein] (n-C14:1) in the cytosol. Enoyl-[acyl-carrier-protein] reductase (NADH) (n-C14:1) (EC 1.3.1.9), encoded by WP_005496012.1.
- 2 D-Alanine + ATP <-> ADP + D-Alanyl-D-alanine + H+ + Phosphate in the cytosol. D-alanine-D-alanine ligase (reversible) (EC 6.3.2.4), encoded by WP_005499493.1 or WP_005500086.1.
- D-Alanyl-D-alanine + ATP + UDP-N-acetylmuramoyl-L-alanyl-D-gamma-glutamyl-meso-2,6-diaminopimelate -> ADP + H+ + Phosphate + UDP-N-acetylmuramoyl-L-alanyl-D-glutamyl-meso-2,6-diaminopimeloyl-D-alanyl-D-alanine in the cytosol. UDP-N-acetylmuramoyl-L-alanyl-D-glutamyl-meso-2,6-diaminopimeloyl-D-alanyl-D-alanine synthetase (EC 6.3.2.10), encoded by WP_005501868.1.
- Undecaprenyl phosphate + UDP-N-acetylmuramoyl-L-alanyl-D-glutamyl-meso-2,6-diaminopimeloyl-D-alanyl-D-alanine -> Undecaprenyl-diphospho-N-acetylmuramoyl-L-alanyl-D-glutamyl-meso-2,6-diaminopimeloyl-D-alanyl-D-alanine + UMP in the cytosol. Phospho-N-acetylmuramoyl-pentapeptide-transferase (meso-2,6-diaminopimelate) (EC 2.7.8.13), encoded by WP_005501872.1.
- UDP-N-acetyl-D-glucosamine + Undecaprenyl-diphospho-N-acetylmuramoyl-L-alanyl-D-glutamyl-meso-2,6-diaminopimeloyl-D-alanyl-D-alanine -> H+ + Undecaprenyl-diphospho-N-acetylmuramoyl-(N-acetylglucosamine)-L-ala-D-glu-meso-2,6-diaminopimeloyl-D-ala-D-ala + UDP in the cytosol. UDP-N-acetylglucosamine-N-acetylmuramyl-(pentapeptide)pyrophosphoryl-undecaprenol N-acetylglucosamine transferase (EC 2.4.1.227), encoded by WP_005501880.1.
- Ethanolamine -> Acetaldehyde + Ammonium in the cytosol. Ethanolamine ammonia-lyase (EC 4.3.1.7), encoded by WP_005497782.1 and WP_005497784.1.
- ATP [cytosol] + CoA [cytosol] + Decanoate (n-C10:0) [periplasm] + H+ [periplasm] -> AMP [cytosol] + Decanoyl-CoA (n-C10:0CoA) [cytosol] + H+ [cytosol] + Diphosphate [cytosol]. Fatty-acid-CoA ligase (decanoate transport via vectoral Co-A coupling), encoded by WP_005495859.1 or WP_005498911.1.
- Decanoyl-CoA (n-C10:0CoA) + H2O -> CoA + Decanoate (n-C10:0) + H+ in the cytosol. Fatty-acid-CoA thioesterase (decanoate) (EC 3.1.2.2), encoded by WP_040571813.1.
- ATP [cytosol] + CoA [cytosol] + Dodecanoate (n-C12:0) [periplasm] + H+ [periplasm] -> AMP [cytosol] + Dodecanoyl-CoA (n-C12:0CoA) [cytosol] + H+ [cytosol] + Diphosphate [cytosol]. Fatty-acid-CoA ligase (dodecanoate transport via vectoral Co-A coupling), encoded by WP_005495859.1 or WP_005498911.1.
- Dodecanoyl-CoA (n-C12:0CoA) + H2O -> CoA + Dodecanoate (n-C12:0) + H+ in the cytosol. Fatty-acid-CoA thioesterase (dodecanoate) (EC 3.1.2.2), encoded by WP_040571813.1.
- ATP [cytosol] + CoA [cytosol] + H+ [periplasm] + Tetradecanoate (n-C14:0) [periplasm] -> AMP [cytosol] + H+ [cytosol] + Diphosphate [cytosol] + Tetradecanoyl-CoA (n-C14:0CoA) [cytosol]. Fatty-acid-CoA ligase (tetradecanoate transport via vectoral Co-A coupling), encoded by WP_005495859.1 or WP_005498911.1.
- H2O + Tetradecanoyl-CoA (n-C14:0CoA) -> CoA + H+ + Tetradecanoate (n-C14:0) in the cytosol. Fatty-acid-CoA thioesterase (tetradecanoate) (EC 3.1.2.2), encoded by WP_005503479.1 or WP_040571813.1.
- ATP [cytosol] + CoA [cytosol] + H+ [periplasm] + Tetradecenoate (n-C14:1) [periplasm] -> AMP [cytosol] + H+ [cytosol] + Diphosphate [cytosol] + Tetradecenoyl-CoA (n-C14:1CoA) [cytosol]. Fatty-acid-CoA ligase (tetradecenoate transport via vectoral Co-A coupling), encoded by WP_005495859.1.
- H2O + Tetradecenoyl-CoA (n-C14:1CoA) -> CoA + H+ + Tetradecenoate (n-C14:1) in the cytosol. Fatty-acid-CoA thioesterase (tetradecenoate), encoded by WP_040571813.1.
- ATP [cytosol] + CoA [cytosol] + H+ [periplasm] + Hexadecanoate (n-C16:0) [periplasm] -> AMP [cytosol] + H+ [cytosol] + Palmitoyl-CoA (n-C16:0CoA) [cytosol] + Diphosphate [cytosol]. Fatty-acid-CoA ligase (hexadecanoate transport via vectoral Co-A coupling), encoded by WP_005495859.1 or WP_005498911.1.
- H2O + Palmitoyl-CoA (n-C16:0CoA) -> CoA + H+ + Hexadecanoate (n-C16:0) in the cytosol. Fatty-acid-CoA thioesterase (hexadecanoate) (EC 3.1.2.22), encoded by WP_005503479.1 or WP_040571813.1.
- ATP [cytosol] + CoA [cytosol] + H+ [periplasm] + Hexadecenoate (n-C16:1) [periplasm] -> AMP [cytosol] + H+ [cytosol] + Hexadecenoyl-CoA (n-C16:1CoA) [cytosol] + Diphosphate [cytosol]. Fatty-acid-CoA ligase (hexadecenoate transport via vectoral Co-A coupling), encoded by WP_005495859.1.
- H2O + Hexadecenoyl-CoA (n-C16:1CoA) -> CoA + H+ + Hexadecenoate (n-C16:1) in the cytosol. Fatty-acid-CoA thioesterase (hexadecenoate), encoded by WP_005503479.1 or WP_040571813.1.
- ATP [cytosol] + CoA [cytosol] + H+ [periplasm] + Octadecanoate (n-C18:0) [periplasm] -> AMP [cytosol] + H+ [cytosol] + Diphosphate [cytosol] + Stearoyl-CoA (n-C18:0CoA) [cytosol]. Fatty-acid-CoA ligase (octadecanoate transport via vectoral Co-A coupling), encoded by WP_005495859.1.
- H2O + Stearoyl-CoA (n-C18:0CoA) -> CoA + H+ + Octadecanoate (n-C18:0) in the cytosol. Fatty-acid-CoA thioesterase (octadecanoate) (EC 3.1.2.2), encoded by WP_040571813.1.
- ATP [cytosol] + CoA [cytosol] + H+ [periplasm] + Octadecenoate (n-C18:1) [periplasm] -> AMP [cytosol] + H+ [cytosol] + Octadecenoyl-CoA (n-C18:1CoA) [cytosol] + Diphosphate [cytosol]. Fatty-acid-CoA ligase (octadecenoate transport via vectoral Co-A coupling), encoded by WP_005495859.1.
- H2O + Octadecenoyl-CoA (n-C18:1CoA) -> CoA + H+ + Octadecenoate (n-C18:1) in the cytosol. Fatty-acid-CoA thioesterase (octadecenoate), encoded by WP_040571813.1.
- ATP [cytosol] + CoA [cytosol] + H+ [periplasm] + Hexanoate (n-C6:0) [periplasm] -> AMP [cytosol] + H+ [cytosol] + Hexanoyl-CoA (n-C6:0CoA) [cytosol] + Diphosphate [cytosol]. Fatty-acid-CoA ligase (hexanoate transport via vectoral Co-A coupling), encoded by WP_005495859.1 or WP_005498911.1.
- H2O + Hexanoyl-CoA (n-C6:0CoA) -> CoA + H+ + Hexanoate (n-C6:0) in the cytosol. Fatty-acid-CoA thioesterase (hexanoate), encoded by WP_040571813.1.
- ATP [cytosol] + CoA [cytosol] + H+ [periplasm] + Octanoate (n-C8:0) [periplasm] -> AMP [cytosol] + H+ [cytosol] + Octanoyl-CoA (n-C8:0CoA) [cytosol] + Diphosphate [cytosol]. Fatty-acid-CoA ligase (octanoate transport via vectoral Co-A coupling), encoded by WP_005495859.1 or WP_005498911.1.
- H2O + Octanoyl-CoA (n-C8:0CoA) -> CoA + H+ + Octanoate (n-C8:0) in the cytosol. Fatty-acid-CoA thioesterase (octanoate), encoded by WP_040571813.1.
- Acetyl-CoA + D-Glucosamine 1-phosphate -> N-Acetyl-D-glucosamine 1-phosphate + CoA + H+ in the cytosol. Glucosamine-1-phosphate N-acetyltransferase (EC 2.3.1.157), encoded by WP_005501116.1 or WP_005501257.1.
- N-Acetyl-D-glucosamine 1-phosphate + H+ + UTP -> Diphosphate + UDP-N-acetyl-D-glucosamine in the cytosol. UDP-N-acetylglucosamine diphosphorylase (EC 2.7.7.23), encoded by WP_005501116.1 or WP_005501257.1.
- Phosphoenolpyruvate + UDP-N-acetyl-D-glucosamine -> Phosphate + UDP-N-acetyl-3-O-(1-carboxyvinyl)-D-glucosamine in the cytosol. UDP-N-acetylglucosamine 1-carboxyvinyltransferase (EC 2.5.1.7), encoded by WP_005497234.1.
- H+ + NADPH + UDP-N-acetyl-3-O-(1-carboxyvinyl)-D-glucosamine -> NADP+ + UDP-N-acetylmuramate in the cytosol. UDP-N-acetylenolpyruvoylglucosamine reductase (EC 1.3.1.98), encoded by WP_005503625.1.
- L-Alanine + ATP + UDP-N-acetylmuramate -> ADP + H+ + Phosphate + UDP-N-acetylmuramoyl-L-alanine in the cytosol. UDP-N-acetylmuramoyl-L-alanine synthetase (EC 6.3.2.8), encoded by WP_005501882.1.
- ATP + D-Glutamate + UDP-N-acetylmuramoyl-L-alanine -> ADP + H+ + Phosphate + UDP-N-acetylmuramoyl-L-alanyl-D-glutamate in the cytosol. UDP-N-acetylmuramoyl-L-alanyl-D-glutamate synthetase (EC 6.3.2.9), encoded by WP_005501876.1.
- Meso-2,6-Diaminoheptanedioate + ATP + UDP-N-acetylmuramoyl-L-alanyl-D-glutamate -> ADP + H+ + Phosphate + UDP-N-acetylmuramoyl-L-alanyl-D-gamma-glutamyl-meso-2,6-diaminopimelate in the cytosol. UDP-N-acetylmuramoyl-L-alanyl-D-glutamyl-meso-2,6-diaminopimelate synthetase (EC 6.3.2.13), encoded by WP_040572089.1.
- DTTP + D-Glucose 1-phosphate + H+ -> DTDPglucose + Diphosphate in the cytosol. Glucose-1-phosphate thymidylyltransferase (EC 2.7.7.24), encoded by WP_005498085.1.
- DTDPglucose -> DTDP-4-dehydro-6-deoxy-D-glucose + H2O in the cytosol. DTDPglucose 4,6-dehydratase (EC 4.2.1.46), encoded by WP_005496531.1.
- DTDP-4-dehydro-6-deoxy-D-glucose -> DTDP-4-dehydro-6-deoxy-L-mannose in the cytosol. DTDP-4-dehydrorhamnose 3,5-epimerase (EC 5.1.3.13), encoded by WP_005496529.1.
- DTDP-4-dehydro-6-deoxy-L-mannose + H+ + NADPH -> DTDP-L-rhamnose + NADP+ in the cytosol. DTDP-4-dehydrorhamnose reductase (EC 1.1.1.133), encoded by WP_005496533.1.
- D-Glucose 1-phosphate + H+ + UTP -> Diphosphate + UDPglucose in the cytosol. UTP-glucose-1-phosphate uridylyltransferase (irreversible) (EC 2.7.7.9), encoded by WP_005498043.1 or WP_005498083.1.
- H2O + 2 NAD+ + UDPglucose -> 3 H+ + 2 NADH + UDP-D-glucuronate in the cytosol. UDPglucose 6-dehydrogenase (EC 1.1.1.22), encoded by WP_005498107.1.
- D-Fructose 6-phosphate + L-Glutamine -> D-Glucosamine 6-phosphate + L-Glutamate in the cytosol. Glutamine-fructose-6-phosphate transaminase (EC 2.6.1.16), encoded by WP_005501118.1.
- D-Glucosamine 1-phosphate <-> D-Glucosamine 6-phosphate in the cytosol. Phosphoglucosamine mutase (EC 5.4.2.10), encoded by WP_005498158.1 or WP_005499999.1 or WP_005502213.1 or WP_040572222.1.
- D-Glutamate <-> L-Glutamate in the cytosol. Glutamate racemase (EC 5.1.1.3), encoded by WP_083804817.1.
- GDP + H+ + D-Mannose 1-phosphate -> GDP-D-mannose + Phosphate in the cytosol. Mannose-1-phosphate guanylyltransferase (GDP) (EC 2.7.7.22), encoded by WP_005498629.1 or WP_040571663.1.
- GDP-D-mannose + H2O -> GDP + H+ + D-Mannose in the cytosol. GDP-mannose mannosyl hydrolase, encoded by WP_005498162.1.
- H2O + 1D-myo-Inositol 1-phosphate -> Myo-Inositol + Phosphate in the cytosol. Myo-inositol 1-phosphatase (EC 3.1.3.25), encoded by WP_005497967.1.
- H2O + 0.02 Phosphatidylglycerol (Ecoli) -> H+ + 0.36 Hexadecanoate (n-C16:0) + 0.07 Hexadecenoate (n-C16:1) + 0.5 Octadecenoate (n-C18:1) + 0.02 Tetradecanoate (n-C14:0) + 0.05 Tetradecenoate (n-C14:1) + 0.02 Acyl-glycerophosphoglycerol (E.coli) in the cytosol. Phospholipase A (phosphatidylglycerol), no gene assigned.
- H2O + 0.02 Acyl-glycerophosphoglycerol (E.coli) -> Glycerophosphoglycerol + H+ + 0.36 Hexadecanoate (n-C16:0) + 0.07 Hexadecenoate (n-C16:1) + 0.5 Octadecenoate (n-C18:1) + 0.02 Tetradecanoate (n-C14:0) + 0.05 Tetradecenoate (n-C14:1) in the cytosol. Lysophospholipase L (acyl-glycerophosphoglycerol), encoded by WP_005496575.1.
- H2O + 0.02 Phosphatidylethanolamine (ecoli) -> H+ + 0.36 Hexadecanoate (n-C16:0) + 0.07 Hexadecenoate (n-C16:1) + 0.5 Octadecenoate (n-C18:1) + 0.02 Tetradecanoate (n-C14:0) + 0.05 Tetradecenoate (n-C14:1) + 0.02 Acyl-glycerophosphoethanolamine (E.coli) in the cytosol. Phosphlipase A (phosphatidylethanolamine), no gene assigned.
- H2O + 0.02 Acyl-glycerophosphoethanolamine (E.coli) -> Sn-Glycero-3-phosphoethanolamine + H+ + 0.36 Hexadecanoate (n-C16:0) + 0.07 Hexadecenoate (n-C16:1) + 0.5 Octadecenoate (n-C18:1) + 0.02 Tetradecanoate (n-C14:0) + 0.05 Tetradecenoate (n-C14:1) in the cytosol. Lysophospholipase L (acyl-glycerophosphoethanolamine), encoded by WP_005496575.1.
- H2O + Undecaprenyl diphosphate -> H+ + Phosphate + Undecaprenyl phosphate in the cytosol. Undecaprenyl-diphosphatase, encoded by WP_005497190.1 or WP_005498333.1 or WP_005501403.1.
- H2O + Undecaprenyl diphosphate -> H+ + Phosphate + Undecaprenyl phosphate in the extracellular space. Undecaprenyl-diphosphatase (periplasm), encoded by WP_005501403.1.